L-histidine biosynthesis in Epilithonimonas vandammei

Class: Amino-acid biosynthesis. Proteins placed by automatic annotation (unreviewed entries).

Sub-pathway: L-histidine from 5-phospho-alpha-D-ribose 1-diphosphate
Step 1 of 9: ATP phosphoribosyltransferase (EC 2.4.2.17). Genes: hisG (EIB74_05215, A0A3G8Y2M6)
  1-(5-phospho-beta-D-ribosyl)-ATP + diphosphate = 5-phospho-alpha-D-ribose 1-diphosphate + ATP [RHEA:18473]
Step 3 of 9: phosphoribosyl-AMP cyclohydrolase (EC 3.5.4.19); phosphoribosyl-ATP diphosphatase (EC 3.6.1.31). Genes: hisI (EIB74_05175, A0A3G8Y392)
  1-(5-phospho-beta-D-ribosyl)-5'-AMP + H2O = 1-(5-phospho-beta-D-ribosyl)-5-[(5-phospho-beta-D-ribosylamino)methylideneamino]imidazole-4-carboxamide [RHEA:20049]
  1-(5-phospho-beta-D-ribosyl)-ATP + H2O = 1-(5-phospho-beta-D-ribosyl)-5'-AMP + diphosphate + H(+) [RHEA:22828]
Step 4 of 9: 1-(5-phosphoribosyl)-5-[(5-phosphoribosylamino)methylideneamino]imidazole-4-carboxamide isomerase (EC 5.3.1.16). Genes: hisA (EIB74_05185, A0A3G8Y200)
  1-(5-phospho-beta-D-ribosyl)-5-[(5-phospho-beta-D-ribosylamino)methylideneamino]imidazole-4-carboxamide = 5-[(5-phospho-1-deoxy-D-ribulos-1-ylimino)methylamino]-1-(5-phospho-beta-D-ribosyl)imidazole-4-carboxamide [RHEA:15469]
Step 5 of 9: imidazole glycerol-phosphate synthase (EC 4.3.2.10). Genes: hisF (EIB74_05180, A0A3G8YAA5)
  5-[(5-phospho-1-deoxy-D-ribulos-1-ylimino)methylamino]-1-(5-phospho-beta-D-ribosyl)imidazole-4-carboxamide + L-glutamine = D-erythro-1-(imidazol-4-yl)glycerol 3-phosphate + 5-amino-1-(5-phospho-beta-D-ribosyl)imidazole-4-carboxamide + L-glutamate + H(+) [RHEA:24793]
Step 5 of 9: imidazole glycerol-phosphate synthase (EC 4.3.2.10); glutaminase (EC 3.5.1.2). Genes: hisH (EIB74_05195, A0A3G8Y5L4)
  5-[(5-phospho-1-deoxy-D-ribulos-1-ylimino)methylamino]-1-(5-phospho-beta-D-ribosyl)imidazole-4-carboxamide + L-glutamine = D-erythro-1-(imidazol-4-yl)glycerol 3-phosphate + 5-amino-1-(5-phospho-beta-D-ribosyl)imidazole-4-carboxamide + L-glutamate + H(+) [RHEA:24793]
  L-glutamine + H2O = L-glutamate + NH4(+) [RHEA:15889]
Step 6 of 9: imidazoleglycerol-phosphate dehydratase (EC 4.2.1.19); histidinol-phosphatase (EC 3.1.3.15). Genes: hisB (EIB74_05200, A0A3G8Y2A2)
  D-erythro-1-(imidazol-4-yl)glycerol 3-phosphate = 3-(imidazol-4-yl)-2-oxopropyl phosphate + H2O [RHEA:11040]
  L-histidinol phosphate + H2O = L-histidinol + phosphate [RHEA:14465]
Step 7 of 9: histidinol-phosphate transaminase (EC 2.6.1.9). Genes: hisC (EIB74_05205, A0A3G8Y210)
  L-histidinol phosphate + 2-oxoglutarate = 3-(imidazol-4-yl)-2-oxopropyl phosphate + L-glutamate [RHEA:23744]
Step 9 of 9: histidinol dehydrogenase (EC 1.1.1.23). Genes: hisD (EIB74_05210, A0A3G8Y786)
  L-histidinol + 2 NAD(+) + H2O = L-histidine + 2 NADH + 3 H(+) [RHEA:20641]
